# Cell cycle organisation > organellar DNA replication > type-Ia DNA topoisomerase

Organism: Amborella trichopoda
Source: MapMan bin assignment (PLAZA 5.0)

Genes assigned to this bin (1):
- ATR0691G178

Identifier: 13.5.4
Parent bin: Cell cycle organisation > organellar DNA replication
